MapMan bin: Multi-process regulation > circadian clock system > evening element regulation > clock factor (REVEILLE)
Species: Marchantia polymorpha
Database: MapMan bin assignment (MapMan store resource 538)
Identifier: 27.1.6.2
Parent bin: Multi-process regulation > circadian clock system > evening element regulation

Genes assigned to this bin (1):
- mapoly0042s0058
